Tetrahydrofolate interconversion in Tilletia indica

Class: One-carbon metabolism. Proteins placed by automatic annotation (unreviewed entries).

Member: glycine hydroxymethyltransferase (EC 2.1.2.1). Genes: A4X13_0g1808 (A0A177TUZ1)
  (6R)-5,10-methylene-5,6,7,8-tetrahydrofolate + glycine + H2O = (6S)-5,6,7,8-tetrahydrofolate + L-serine [RHEA:15481]
Other members. Genes: A4X13_0g961 (A0A177TIA8), A4X13_0g3032 (A0A177TPS4), A4X13_0g2982 (A0A177TS50)
